ecModel_batch (Yeast-Species-GEMs, ec_Tetrapisispora_blattae_GEM): Biotin metabolism
Organism: Henningerozyma blattae
10 reactions and 6 genes.

1. acetyl-CoA carboxylase, reaction (r_0109), EC 6.3.4.14
   acetyl-CoA + ATP + bicarbonate -> ADP + H+ + malonyl-CoA + phosphate  (cytoplasm)
   Genes: BPL1 and ACC1

2. B-ketoacyl-ACP synthase (acetoacetyl-ACP) (r_2142), EC 2.3.1.41
   acetyl-ACP + carboxyacetyl-ACP + H+ -> CO2 + ACP1 + acetoacetyl-ACP  (mitochondrion)
   Genes: CEM1 and ACP1

3. 3-oxoacyl-ACP reductase (3-hydroxybutanoyl-ACP) (r_2145), EC 1.1.1.100
   H+ + NADPH + acetoacetyl-ACP -> NADP(+) + 3-hydroxybutanoyl-ACP  (mitochondrion)
   Genes: OAR1

4. B-ketoacyl-ACP synthase (3-oxo-hexanoyl-ACP) (r_2143), EC 2.3.1.41
   carboxyacetyl-ACP + H+ + butanoyl-ACP -> CO2 + ACP1 + 3-oxo-hexanoyl-ACP  (mitochondrion)
   Genes: CEM1 and ACP1

5. 3-oxoacyl-ACP reductase (3-hydroxyhexanoyl-ACP) (r_2146), EC 1.1.1.100
   H+ + NADPH + 3-oxo-hexanoyl-ACP -> NADP(+) + 3-hydroxyhexanoyl-ACP  (mitochondrion)
   Genes: OAR1

6. B-ketoacyl-ACP synthase (3-oxo-octanoyl-ACP) (r_2144), EC 2.3.1.41
   carboxyacetyl-ACP + H+ + hexanoyl-ACP -> CO2 + ACP1 + 3-oxo-octanoyl-ACP  (mitochondrion)
   Genes: CEM1 and ACP1

7. 3-oxoacyl-ACP reductase (3-hydroxyoctanoyl-ACP) (r_2147), EC 1.1.1.100
   H+ + NADPH + 3-oxo-octanoyl-ACP -> NADP(+) + 3-hydroxyoctanoyl-ACP  (mitochondrion)
   Genes: OAR1

8. biotin synthase (r_0229), EC 2.8.1.6
   dethiobiotin + polysulphur -> biotin + 2 H+  (cytoplasm)
   Genes: BIO2

9. biotin-[acetyl-CoA-carboxylase] ligase (r_0230), EC 6.3.4.-, 6.3.4.10, 6.3.4.11, 6.3.4.15, 6.3.4.9
   ATP + biotin + H+ -> biotinyl-5'-AMP + diphosphate  (cytoplasm)
   Genes: BPL1

10. biotin synthase (reversible) (r_0229_REV), EC 2.8.1.6
   biotin + 2 H+ -> dethiobiotin + polysulphur  (cytoplasm)
   Genes: BIO2

Genes: BPL1, ACC1, BIO2, CEM1, ACP1, OAR1